Methane metabolism - Roseburia faecis
KEGG pathway rfc00680
Organism: Roseburia faecis (Prokaryotes > Bacteria > Clostridia > Roseburia)
Derived from the reference map by orthology, which does not show that the pathway is active here.
Class: Metabolism > Energy metabolism

Serine biosynthesis, glycerate-3P => serine (module M00020, complete in this genome):
(1) 3-Phospho-D-glycerate => 3-Phosphonooxypyruvate. 3-Phospho-D-glycerate + NAD+ <=> 3-Phosphonooxypyruvate + NADH + H+ (R01513, EC 1.1.1.95). Catalysed by D-3-phosphoglycerate dehydrogenase / 2-oxoglutarate reductase: ACIRUI_04815.
(2) 3-Phosphonooxypyruvate => O-Phospho-L-serine. O-Phospho-L-serine + 2-Oxoglutarate <=> 3-Phosphonooxypyruvate + L-Glutamate (R04173, EC 2.6.1.52). Catalysed by phosphoserine aminotransferase: serC (ACIRUI_04820).
(3) O-Phospho-L-serine => L-Serine. O-Phospho-L-serine + H2O <=> L-Serine + Orthophosphate (R00582, EC 3.1.3.3). Catalysed by phosphoserine / homoserine phosphotransferase: thrH (ACIRUI_07910); phosphoserine phosphatase: ACIRUI_13110.

Formaldehyde assimilation, ribulose monophosphate pathway (module M00345, partly present):
(1) D-Ribulose 5-phosphate + Formaldehyde => D-arabino-Hex-3-ulose 6-phosphate. Reaction R05338. No gene is listed for this step.
(2) D-arabino-Hex-3-ulose 6-phosphate => D-Fructose 6-phosphate. Reaction R05339. No gene is listed for this step.
(3) D-Fructose 6-phosphate => D-Fructose 1,6-bisphosphate. ATP + D-Fructose 6-phosphate <=> ADP + D-Fructose 1,6-bisphosphate (R00756, EC 2.7.1.11). Catalysed by 6-phosphofructokinase 1: pfkA (ACIRUI_16200); ATP-dependent phosphofructokinase / diphosphate-dependent phosphofructokinase: ACIRUI_05145, ACIRUI_13730.
(4) D-Fructose 1,6-bisphosphate <=> D-Glyceraldehyde 3-phosphate. D-Fructose 1,6-bisphosphate <=> Glycerone phosphate + D-Glyceraldehyde 3-phosphate (R01068, EC 4.1.2.13). Catalysed by fructose-bisphosphate aldolase, class II: fba (ACIRUI_07200).

Further reactions:
- Glycine => L-Serine. 5,10-Methylenetetrahydrofolate + Glycine + H2O <=> Tetrahydrofolate + L-Serine (R00945, EC 2.1.2.1). Catalysed by glycine hydroxymethyltransferase: glyA (ACIRUI_15825).
- 2-Phospho-D-glycerate <=> Phosphoenolpyruvate. 2-Phospho-D-glycerate <=> Phosphoenolpyruvate + H2O (R00658, EC 4.2.1.11). Catalysed by enolase 1/2/3: ACIRUI_00620, eno (ACIRUI_06450).
- Acetate <=> Acetyl phosphate. ATP + Acetate <=> ADP + Acetyl phosphate (R00315, EC 2.7.2.1). Catalysed by acetate kinase: ACIRUI_01430.
- Acetyl phosphate <=> Acetyl-CoA. Acetyl-CoA + Orthophosphate <=> CoA + Acetyl phosphate (R00230, EC 2.3.1.8). Catalysed by phosphate acetyltransferase: pta (ACIRUI_06260).
- D-Fructose 1,6-bisphosphate => D-Fructose 6-phosphate. D-Fructose 1,6-bisphosphate + H2O <=> D-Fructose 6-phosphate + Orthophosphate (R00762, EC 3.1.3.11). Catalysed by fructose-1,6-bisphosphatase III: ACIRUI_05065.
- L-Serine => 5,10-Methylenetetrahydromethanopterin. L-Serine + 5,6,7,8-Tetrahydromethanopterin <=> 5,10-Methylenetetrahydromethanopterin + Glycine + H2O (R09099, EC 2.1.2.1). Catalysed by glycine hydroxymethyltransferase: glyA.
- 2-Phospho-D-glycerate <=> 3-Phospho-D-glycerate (R01518, EC 5.4.2.12). Catalysed by 2,3-bisphosphoglycerate-independent phosphoglycerate mutase: gpmI (ACIRUI_00600).

Modules complete in this genome:
- Serine biosynthesis, glycerate-3P => serine (M00020)
